Biotin metabolism - Leadbettera azotonutricia
KEGG pathway taz00780
Organism: Leadbettera azotonutricia (Prokaryotes > Bacteria > Spirochaetota > Leadbettera)
The steps and any description are KEGG's general ones. This genome's genes are matched to them by orthology.
Class: Metabolism > Metabolism of cofactors and vitamins

Biotin (vitamin H or vitamin B7) is the essential cofactor of biotin-dependent carboxylases, such as pyruvate carboxylase and acetyl-CoA carboxylase. Mammals cannot synthesize biotin, while in bacteria, fungi, and plants it is synthesized from pimelate thioester through different pathways. In E. coli and many organisms, pimelate thioester is derived from malonyl-ACP. The pathway starts with the methylation to malonyl-ACP methyl ester, followed by the fatty acid chain elongation cycle to form pimeloyl-ACP methyl ester, which is then demethylated to form pimeloyl-ACP. Pimeloyl-ACP is converted to biotin through the final four steps in the biotin bicyclic ring assembly, which are conserved among biotin-producing organisms. In B. subtilis, biotin is derived from pimeloyl-ACP formed by oxidative cleavage of long-chain acyl-ACPs. Some bacteria synthesize biotin from pimeloyl-CoA derived from pimelate. Biotin is covalently attached to biotin-dependent carboxylase by biotin protein ligase, also known as holocarboxylase synthase in mammals, to form an active holocarboxylase. After degradation of the biotinylated carboxylase into biocytin, it is further degraded by biotinidase to release free biotin, which is recycled in holocarboxylase synthesis. Biotin is catabolized by beta-oxidation of the valeric acid side chain or oxidation of sulfur in the heterocyclic ring.

Pimeloyl-ACP biosynthesis, BioC-BioH pathway, malonyl-ACP => pimeloyl-ACP (module M00572, partly present):
(1) Malonyl-[acyl-carrier protein] => Malonyl-[acp] methyl ester. Reaction R09543. No gene is listed for this step.
(2) Malonyl-[acp] methyl ester => 3-Ketoglutaryl-[acp] methyl ester. Malonyl-[acp] methyl ester + Malonyl-[acyl-carrier protein] <=> 3-Ketoglutaryl-[acp] methyl ester + CO2 + Acyl-carrier protein (R10115, EC 2.3.1.179). Catalysed by 3-oxoacyl-[acyl-carrier-protein] synthase II: fabF (TREAZ_1222).
(3) 3-Ketoglutaryl-[acp] methyl ester => 3-Hydroxyglutaryl-[acp] methyl ester. 3-Ketoglutaryl-[acp] methyl ester + NADPH + H+ <=> 3-Hydroxyglutaryl-[acp] methyl ester + NADP+ (R10116, EC 1.1.1.100). Catalysed by 3-oxoacyl-[acyl-carrier protein] reductase: fabG_2 (TREAZ_1221), TREAZ_2045, TREAZ_2706.
(4) 3-Hydroxyglutaryl-[acp] methyl ester => Enoylglutaryl-[acp] methyl ester. 3-Hydroxyglutaryl-[acp] methyl ester <=> Enoylglutaryl-[acp] methyl ester + H2O (R10117, EC 4.2.1.59). Catalysed by 3-hydroxyacyl-[acyl-carrier-protein] dehydratase: TREAZ_1223.
(5) Enoylglutaryl-[acp] methyl ester => Glutaryl-[acp] methyl ester. Reaction R10118. No gene is listed for this step.
(6) Glutaryl-[acp] methyl ester => 3-Ketopimeloyl-[acp] methyl ester. Glutaryl-[acp] methyl ester + Malonyl-[acyl-carrier protein] <=> 3-Ketopimeloyl-[acp] methyl ester + CO2 + Acyl-carrier protein (R10119, EC 2.3.1.179). Catalysed by 3-oxoacyl-[acyl-carrier-protein] synthase II: fabF.
(7) 3-Ketopimeloyl-[acp] methyl ester => 3-Hydroxypimeloyl-[acp] methyl ester. 3-Ketopimeloyl-[acp] methyl ester + NADPH + H+ <=> 3-Hydroxypimeloyl-[acp] methyl ester + NADP+ (R10120, EC 1.1.1.100). Catalysed by 3-oxoacyl-[acyl-carrier protein] reductase: fabG_2, TREAZ_2045, TREAZ_2706.
(8) 3-Hydroxypimeloyl-[acp] methyl ester => Enoylpimeloyl-[acp] methyl ester. 3-Hydroxypimeloyl-[acp] methyl ester <=> Enoylpimeloyl-[acp] methyl ester + H2O (R10121, EC 4.2.1.59). Catalysed by 3-hydroxyacyl-[acyl-carrier-protein] dehydratase: TREAZ_1223.
(9) Enoylpimeloyl-[acp] methyl ester => Pimeloyl-[acyl-carrier protein] methyl ester. Reaction R10122. No gene is listed for this step.
(10) Pimeloyl-[acyl-carrier protein] methyl ester => Pimeloyl-[acyl-carrier protein]. Reaction R09725. No gene is listed for this step.

Further reactions:
Dethiobiotin => Biotin. Dethiobiotin + Sulfur donor + 2 S-Adenosyl-L-methionine + 2 e- + 2 H+ <=> Biotin + 2 L-Methionine + 2 5'-Deoxyadenosine (R01078, EC 2.8.1.6). Catalysed by biotin synthase: TREAZ_2979.
Biotin => Biotinyl-5'-AMP. ATP + Biotin <=> Diphosphate + Biotinyl-5'-AMP (R01074, EC 6.3.4.15). Catalysed by BirA family transcriptional regulator, biotin operon repressor / biotin---[acetyl-CoA-carboxylase] ligase: TREAZ_0051, TREAZ_0447.
Biotinyl-5'-AMP => Holo-[carboxylase]. Biotinyl-5'-AMP + Apo-[carboxylase] <=> AMP + Holo-[carboxylase] (R05145, EC 6.3.4.15). Catalysed by BirA family transcriptional regulator, biotin operon repressor / biotin---[acetyl-CoA-carboxylase] ligase: TREAZ_0051, TREAZ_0447.
